Organism: Kribbella jiaozuonensis. Proteins placed by automatic annotation (unreviewed entries).

Sub-pathway: xanthine from guanine
Step 1 of 1: guanine deaminase (EC 3.5.4.3). Genes: guaD (FDA38_19890, A0A4V5UWN0)
  guanine + H2O + H(+) = xanthine + NH4(+) [RHEA:14665]

Pathway: guanine degradation (purine metabolism) in Kribbella jiaozuonensis.
